Protein lipoylation via exogenous pathway in Metarhizium album ARSEF 1941

Class: Protein modification. Proteins placed by automatic annotation (unreviewed entries).

Other members. Genes: MAM_06564 (A0A0B2WPU6)
